Glycolysis in Natrinema longum

Class: Carbohydrate degradation. Proteins placed by automatic annotation (unreviewed entries).

Sub-pathway: D-glyceraldehyde 3-phosphate and glycerone phosphate from D-glucose
Step 2 of 4: glucose-6-phosphate isomerase (EC 5.3.1.9). Genes: pgi (J0X27_06725, A0A8A2UCT3)
  alpha-D-glucose 6-phosphate = beta-D-fructose 6-phosphate [RHEA:11816]

Sub-pathway: D-glyceraldehyde 3-phosphate from glycerone phosphate
Step 1 of 1: triose-phosphate isomerase (EC 5.3.1.1). Genes: tpiA (J0X27_01580, A0A8A2U9W2)
  D-glyceraldehyde 3-phosphate = dihydroxyacetone phosphate [RHEA:18585]

Sub-pathway: pyruvate from D-glyceraldehyde 3-phosphate
Step 1 of 5: glyceraldehyde-3-phosphate dehydrogenase (phosphorylating) (EC 1.2.1.12); glyceraldehyde-3-phosphate dehydrogenase (NAD(P)(+)) (phosphorylating) (EC 1.2.1.59). Genes: gap (J0X27_07560, A0A8A2UHD8)
  D-glyceraldehyde 3-phosphate + phosphate + NAD(+) = (2R)-3-phospho-glyceroyl phosphate + NADH + H(+) [RHEA:10300]
  D-glyceraldehyde 3-phosphate + phosphate + NADP(+) = (2R)-3-phospho-glyceroyl phosphate + NADPH + H(+) [RHEA:10296]
Step 2 of 5: phosphoglycerate kinase (EC 2.7.2.3). Genes: pgk (J0X27_02170, A0A8A2UB21)
  (2R)-3-phosphoglycerate + ATP = (2R)-3-phospho-glyceroyl phosphate + ADP [RHEA:14801]
Step 3 of 5: phosphoglycerate mutase (2,3-diphosphoglycerate-dependent) (EC 5.4.2.11); phosphoglycerate mutase (2,3-diphosphoglycerate-independent) (EC 5.4.2.12). Genes: gpmI (J0X27_17310, A0A8A2U952)
  (2R)-2-phosphoglycerate = (2R)-3-phosphoglycerate [RHEA:15901]
Step 4 of 5: phosphopyruvate hydratase (EC 4.2.1.11). Genes: eno (J0X27_14620, A0A8A2U769)
  (2R)-2-phosphoglycerate = phosphoenolpyruvate + H2O [RHEA:10164]
Step 5 of 5: pyruvate kinase (EC 2.7.1.40). Genes: pyk (J0X27_10100, A0A8A2U533)
  pyruvate + ATP = phosphoenolpyruvate + ADP + H(+) [RHEA:18157]
